7,8-dihydroneopterin triphosphate biosynthesis in Streptomyces rubellomurinus

Class: Cofactor biosynthesis. Proteins placed by automatic annotation (unreviewed entries).

Sub-pathway: 7,8-dihydroneopterin triphosphate from GTP
Step 1 of 1: GTP cyclohydrolase I (EC 3.5.4.16). Genes: folE (VM95_02460, A0A0F2TLK2)
  GTP + H2O = 7,8-dihydroneopterin 3'-triphosphate + formate + H(+) [RHEA:17473]
